Thiamine diphosphate biosynthesis in Algicella marina

Class: Cofactor biosynthesis. Proteins placed by automatic annotation (unreviewed entries).

Sub-pathway: thiamine phosphate from 4-amino-2-methyl-5-diphosphomethylpyrimidine and 4-methyl-5-(2-phosphoethyl)-thiazole
Step 1 of 1: thiamine phosphate synthase (EC 2.5.1.3). Genes: GO499_12990 (A0A6P1T3U9)
  2-[(2R,5Z)-2-carboxy-4-methylthiazol-5(2H)-ylidene]ethyl phosphate + 4-amino-2-methyl-5-(diphosphooxymethyl)pyrimidine + 2 H(+) = thiamine phosphate + CO2 + diphosphate [RHEA:47844]
  4-methyl-5-(2-phosphooxyethyl)-thiazole + 4-amino-2-methyl-5-(diphosphooxymethyl)pyrimidine + H(+) = thiamine phosphate + diphosphate [RHEA:22328]
  2-(2-carboxy-4-methylthiazol-5-yl)ethyl phosphate + 4-amino-2-methyl-5-(diphosphooxymethyl)pyrimidine + 2 H(+) = thiamine phosphate + CO2 + diphosphate [RHEA:47848]

Not placed at a step:
Member: phosphomethylpyrimidine synthase (EC 4.1.99.17). Genes: thiC (GO499_12970, A0A6P1T425)
  5-amino-1-(5-phospho-beta-D-ribosyl)imidazole + S-adenosyl-L-methionine = 4-amino-2-methyl-5-(phosphooxymethyl)pyrimidine + CO + 5'-deoxyadenosine + formate + L-methionine + 3 H(+) [RHEA:24840]
Member: thiazole synthase (EC 2.8.1.10). Genes: thiG (GO499_12985, A0A6P1T631)
  [ThiS sulfur-carrier protein]-C-terminal-Gly-aminoethanethioate + 2-iminoacetate + 1-deoxy-D-xylulose 5-phosphate = [ThiS sulfur-carrier protein]-C-terminal Gly-Gly + 2-[(2R,5Z)-2-carboxy-4-methylthiazol-5(2H)-ylidene]ethyl phosphate + 2 H2O + H(+) [RHEA:26297]
Other members. Genes: GO499_13000 (A0A6P1SZB0)
